Pyruvate fermentation in Hafnia alvei FB1

Class: Fermentation. Proteins placed by automatic annotation (unreviewed entries).

Sub-pathway: formate from pyruvate
Step 1 of 1: formate C-acetyltransferase (EC 2.3.1.54). Genes: AT03_08255 (A0A097R0X1), AT03_21320 (A0A097R7L5)
  formate + acetyl-CoA = pyruvate + CoA [RHEA:11844]
